Thiamine diphosphate biosynthesis in Anoxybacillus pushchinoensis

Class: Cofactor biosynthesis. Proteins placed by automatic annotation (unreviewed entries).

Sub-pathway: 4-methyl-5-(2-phosphoethyl)-thiazole from 5-(2-hydroxyethyl)-4-methylthiazole
Step 1 of 1: hydroxyethylthiazole kinase (EC 2.7.1.50). Genes: thiM (SAMN05216169_102046, A0A1I0TC44)
  5-(2-hydroxyethyl)-4-methylthiazole + ATP = 4-methyl-5-(2-phosphooxyethyl)-thiazole + ADP + H(+) [RHEA:24212]

Sub-pathway: thiamine phosphate from 4-amino-2-methyl-5-diphosphomethylpyrimidine and 4-methyl-5-(2-phosphoethyl)-thiazole
Step 1 of 1: thiamine phosphate synthase (EC 2.5.1.3). Genes: thiE (SAMN05216169_102045, A0A1I0TBY4)
  2-[(2R,5Z)-2-carboxy-4-methylthiazol-5(2H)-ylidene]ethyl phosphate + 4-amino-2-methyl-5-(diphosphooxymethyl)pyrimidine + 2 H(+) = thiamine phosphate + CO2 + diphosphate [RHEA:47844]
  2-(2-carboxy-4-methylthiazol-5-yl)ethyl phosphate + 4-amino-2-methyl-5-(diphosphooxymethyl)pyrimidine + 2 H(+) = thiamine phosphate + CO2 + diphosphate [RHEA:47848]
  4-methyl-5-(2-phosphooxyethyl)-thiazole + 4-amino-2-methyl-5-(diphosphooxymethyl)pyrimidine + H(+) = thiamine phosphate + diphosphate [RHEA:22328]

Not placed at a step:
Member: glycine oxidase (EC 1.4.3.19). Genes: SAMN05216169_101546 (A0A1I0T6M2)
  glycine + O2 + H2O = glyoxylate + H2O2 + NH4(+) [RHEA:11532]
Member: tRNA uracil 4-sulfurtransferase (EC 2.8.1.4). Genes: thiI (SAMN05216169_10652, A0A1I0U0U8)
  [ThiI sulfur-carrier protein]-S-sulfanyl-L-cysteine + a uridine in tRNA + 2 reduced [2Fe-2S]-[ferredoxin] + ATP + H(+) = [ThiI sulfur-carrier protein]-L-cysteine + a 4-thiouridine in tRNA + 2 oxidized [2Fe-2S]-[ferredoxin] + AMP + diphosphate [RHEA:24176]
  [ThiS sulfur-carrier protein]-C-terminal Gly-Gly-AMP + S-sulfanyl-L-cysteinyl-[cysteine desulfurase] + AH2 = [ThiS sulfur-carrier protein]-C-terminal-Gly-aminoethanethioate + L-cysteinyl-[cysteine desulfurase] + A + AMP + 2 H(+) [RHEA:43340]
Member: phosphomethylpyrimidine synthase (EC 4.1.99.17). Genes: thiC (SAMN05216169_101416, A0A1I0T6P9)
  5-amino-1-(5-phospho-beta-D-ribosyl)imidazole + S-adenosyl-L-methionine = 4-amino-2-methyl-5-(phosphooxymethyl)pyrimidine + CO + 5'-deoxyadenosine + formate + L-methionine + 3 H(+) [RHEA:24840]
Member: thiazole synthase (EC 2.8.1.10). Genes: thiG (SAMN05216169_101544, A0A1I0T6U3)
  [ThiS sulfur-carrier protein]-C-terminal-Gly-aminoethanethioate + 2-iminoacetate + 1-deoxy-D-xylulose 5-phosphate = [ThiS sulfur-carrier protein]-C-terminal Gly-Gly + 2-[(2R,5Z)-2-carboxy-4-methylthiazol-5(2H)-ylidene]ethyl phosphate + 2 H2O + H(+) [RHEA:26297]
Member: aminopyrimidine aminohydrolase (EC 3.5.99.2). Genes: SAMN05216169_101551 (A0A1I0T8X3)
  4-amino-5-aminomethyl-2-methylpyrimidine + H2O = 4-amino-5-hydroxymethyl-2-methylpyrimidine + NH4(+) [RHEA:31799]
  thiamine + H2O = 5-(2-hydroxyethyl)-4-methylthiazole + 4-amino-5-hydroxymethyl-2-methylpyrimidine + H(+) [RHEA:17509]
